L-lysine biosynthesis via DAP pathway in Longibacter salinarum

Class: Amino-acid biosynthesis. Proteins placed by automatic annotation (unreviewed entries).

Sub-pathway: (S)-tetrahydrodipicolinate from L-aspartate
Step 1 of 4: aspartate kinase (EC 2.7.2.4). Genes: CRI94_12390 (A0A2A8CW13), lysA (CRI94_11050, A0A2A8CX04)
  L-aspartate + ATP = 4-phospho-L-aspartate + ADP [RHEA:23776]
Step 1 of 4: aspartate kinase (EC 2.7.2.4); homoserine dehydrogenase (EC 1.1.1.3). Genes: CRI94_09095 (A0A2A8CXN7)
  L-aspartate + ATP = 4-phospho-L-aspartate + ADP [RHEA:23776]
  L-homoserine + NAD(+) = L-aspartate 4-semialdehyde + NADH + H(+) [RHEA:15757]
  L-homoserine + NADP(+) = L-aspartate 4-semialdehyde + NADPH + H(+) [RHEA:15761]
Step 3 of 4: 4-hydroxy-tetrahydrodipicolinate synthase (EC 4.3.3.7). Genes: dapA (CRI94_06815, A0A2A8CYQ2)
  L-aspartate 4-semialdehyde + pyruvate = (2S,4S)-4-hydroxy-2,3,4,5-tetrahydrodipicolinate + H2O + H(+) [RHEA:34171]
Step 4 of 4: 4-hydroxy-tetrahydrodipicolinate reductase (EC 1.17.1.8). Genes: dapB (CRI94_06810, A0A2A8CYK5)
  (S)-2,3,4,5-tetrahydrodipicolinate + NAD(+) + H2O = (2S,4S)-4-hydroxy-2,3,4,5-tetrahydrodipicolinate + NADH + H(+) [RHEA:35323]
  (S)-2,3,4,5-tetrahydrodipicolinate + NADP(+) + H2O = (2S,4S)-4-hydroxy-2,3,4,5-tetrahydrodipicolinate + NADPH + H(+) [RHEA:35331]

Sub-pathway: DL-2,6-diaminopimelate from LL-2,6-diaminopimelate
Step 1 of 1: diaminopimelate epimerase (EC 5.1.1.7). Genes: dapF (CRI94_01370, A0A2A8D261)
  (2S,6S)-2,6-diaminopimelate = meso-2,6-diaminopimelate [RHEA:15393]
